Pathway: Exopolysaccharide biosynthesis - Ancylobacter polymorphus
KEGG pathway apol00543
Organism: Ancylobacter polymorphus (Prokaryotes > Bacteria > Alphaproteobacteria > Ancylobacter)
Genes are placed on KEGG's reference pathway by orthology. The organism may not use every step.
Class: Metabolism > Glycan biosynthesis and metabolism

Genes:
K9D25_07500: MBOAT family protein [K19294]
cysE (K9D25_14400): serine O-acetyltransferase [K00640; EC 2.3.1.30]
K9D25_08925: polysaccharide pyruvyl transferase family protein [K13665]
